Organism: Eragrostis curvula
Source: MapMan bin assignment (PLAZA 5.0)

Genes assigned to this bin (1):
- EJB05_14938

MapMan bin: Protein biosynthesis > translation initiation > Pre-Initiation Complex (PIC) module > eIF3 mRNA-to-PIC binding complex > component eIF3i
Identifier: 17.4.1.3.9
Parent bin: Protein biosynthesis > translation initiation > Pre-Initiation Complex (PIC) module > eIF3 mRNA-to-PIC binding complex
